Mitochondrial fatty acid beta-oxidation in Meleagris gallopavo

Class: Lipid metabolism. Proteins placed by automatic annotation (unreviewed entries).

Member: long-chain-acyl-CoA dehydrogenase (EC 1.3.8.8). Genes: ACADL (G1MY31)
  hexanoyl-CoA + oxidized [electron-transfer flavoprotein] + H(+) = (2E)-hexenoyl-CoA + reduced [electron-transfer flavoprotein] [RHEA:43464]
  tetradecanoyl-CoA + oxidized [electron-transfer flavoprotein] + H(+) = (2E)-tetradecenoyl-CoA + reduced [electron-transfer flavoprotein] [RHEA:47316]
  oxidized [electron-transfer flavoprotein] + hexadecanoyl-CoA + H(+) = (2E)-hexadecenoyl-CoA + reduced [electron-transfer flavoprotein] [RHEA:43448]
  dodecanoyl-CoA + oxidized [electron-transfer flavoprotein] + H(+) = (2E)-dodecenoyl-CoA + reduced [electron-transfer flavoprotein] [RHEA:47296]
  decanoyl-CoA + oxidized [electron-transfer flavoprotein] + H(+) = (2E)-decenoyl-CoA + reduced [electron-transfer flavoprotein] [RHEA:48176]
  octanoyl-CoA + oxidized [electron-transfer flavoprotein] + H(+) = (2E)-octenoyl-CoA + reduced [electron-transfer flavoprotein] [RHEA:48180]
  octadecanoyl-CoA + oxidized [electron-transfer flavoprotein] + H(+) = (2E)-octadecenoyl-CoA + reduced [electron-transfer flavoprotein] [RHEA:47240]
  a long-chain 2,3-saturated fatty acyl-CoA + oxidized [electron-transfer flavoprotein] + H(+) = a long-chain (2E)-enoyl-CoA + reduced [electron-transfer flavoprotein] [RHEA:17721]
  eicosanoyl-CoA + oxidized [electron-transfer flavoprotein] + H(+) = (2E)-eicosenoyl-CoA + reduced [electron-transfer flavoprotein] [RHEA:47236]
  oxidized [electron-transfer flavoprotein] + (9Z)-octadecenoyl-CoA + H(+) = (2E,9Z)-octadecadienoyl-CoA + reduced [electron-transfer flavoprotein] [RHEA:47300]
  docosanoyl-CoA + oxidized [electron-transfer flavoprotein] + H(+) = (2E)-docosenoyl-CoA + reduced [electron-transfer flavoprotein] [RHEA:47228]
  (5Z)-tetradecenoyl-CoA + oxidized [electron-transfer flavoprotein] + H(+) = (2E,5Z)-tetradecadienoyl-CoA + reduced [electron-transfer flavoprotein] [RHEA:47448]
  tetracosanoyl-CoA + oxidized [electron-transfer flavoprotein] + H(+) = (2E)-tetracosenoyl-CoA + reduced [electron-transfer flavoprotein] [RHEA:47232]
